Cytoskeleton organisation > microtubular network > microtubule dynamics > microtubule (MT) plus-end-tracking
Selaginella moellendorffii, MapMan bin assignment (PLAZA 5.0)

Identifier: 20.1.5.1
Parent bin: Cytoskeleton organisation > microtubular network > microtubule dynamics
Child terms with annotated genes: Cytoskeleton organisation > microtubular network > microtubule dynamics > microtubule (MT) plus-end-tracking > MT plus-end-tracking protein (EB1) (3); Cytoskeleton organisation > microtubular network > microtubule dynamics > microtubule (MT) plus-end-tracking > MT plus-end-tracking protein (SPR1) (2)

Cytoskeleton organisation > microtubular network > microtubule dynamics > microtubule (MT) plus-end-tracking > MT plus-end-tracking protein (EB1) (3):
- SMO356G0257
- SMO304G0069
- SMO143G0221

Cytoskeleton organisation > microtubular network > microtubule dynamics > microtubule (MT) plus-end-tracking > MT plus-end-tracking protein (SPR1) (2):
- SMO141G0210
- SMO170G0026
